Fatty acid synthesis in Bacteroides caccae ERR2221357 (part 2 of 2)
Subsystem of AGORA2 Bacteroides caccae ERR2221357, a genome-scale metabolic model of Bacteroides caccae ERR2221357, version 2.01. It holds 110 reactions and 13 genes.

- 9-methyl-trans-dec-2-enoyl-ACP + proton + Nicotinamide adenine dinucleotide - reduced => 9-methyl-decanoyl-ACP + Nicotinamide adenine dinucleotide in the cytosol. 9-methyl-trans-dec-2-enoyl-ACPNAD+ oxidoreductase (A-specific) (EC 1.3.1.9), encoded by ERR2221357.contigs.RAST.CDS.2442. MetaNetX MNXR27715.
- 9-methyl-decanoyl-ACP + proton + Malonyl-[acyl-carrier protein] => 11-methyl-3-oxo-dodecanoyl-ACP + acyl carrier protein + Carbon dioxide in the cytosol. 9-methyl-decanoyl-ACPmalonyl-[acyl-carrier-protein] C-acyltransferase (decarboxylating) (EC 2.3.1.41), encoded by ERR2221357.contigs.RAST.CDS.4072 and (ERR2221357.contigs.RAST.CDS.3469 or ERR2221357.contigs.RAST.CDS.2188). MetaNetX MNXR47564.
- 11-methyl-3-oxo-dodecanoyl-ACP + proton + Nicotinamide adenine dinucleotide phosphate - reduced <=> 11-methyl-3-hydroxy-dodecanoyl-ACP + Nicotinamide adenine dinucleotide phosphate in the cytosol. 11-methyl-3-oxo-dodecanoyl-ACPNADP+ oxidoreductase (EC 1.1.1.100), encoded by ERR2221357.contigs.RAST.CDS.1809 or ERR2221357.contigs.RAST.CDS.3174 or ERR2221357.contigs.RAST.CDS.1517 or ERR2221357.contigs.RAST.CDS.1444. MetaNetX MNXR27671.
- 11-methyl-3-hydroxy-dodecanoyl-ACP => 11-methyl-trans-dodec-2-enoyl-ACP + Water in the cytosol. 11-methyl-3-hydroxy-dodecanoyl-ACP hydro-lyase (EC 4.2.1.59), no gene assigned. MetaNetX MNXR27672.
- 11-methyl-trans-dodec-2-enoyl-ACP + proton + Nicotinamide adenine dinucleotide - reduced => 11-methyl-dodecanoyl-ACP + Nicotinamide adenine dinucleotide in the cytosol. 11-methyl-trans-dodec-2-enoyl-ACPNAD+ oxidoreductase (A-specific) (EC 1.3.1.9), encoded by ERR2221357.contigs.RAST.CDS.2442. MetaNetX MNXR27716.
- 2-methylbutanoyl-ACP,2-methylbutyryl-ACP + proton + Malonyl-[acyl-carrier protein] => 4-methyl-3-oxo-hexanoyl-ACP + acyl carrier protein + Carbon dioxide in the cytosol. 4-methyl-3-oxo-hexanoyl-ACPmalonyl-[acyl-carrier-protein] C-acyltransferase (decarboxylating) (EC 2.3.1.41), encoded by ERR2221357.contigs.RAST.CDS.4072 and (ERR2221357.contigs.RAST.CDS.2188 or ERR2221357.contigs.RAST.CDS.3469). MetaNetX MNXR47554.
- 4-methyl-3-oxo-hexanoyl-ACP + proton + Nicotinamide adenine dinucleotide phosphate - reduced <=> 4-methyl-3-hydroxy-hexanoyl-ACP + Nicotinamide adenine dinucleotide phosphate in the cytosol. 4-methyl-3-oxo-hexanoyl-ACPNADP+ oxidoreductase (EC 1.1.1.100), encoded by ERR2221357.contigs.RAST.CDS.1809 or ERR2221357.contigs.RAST.CDS.3174 or ERR2221357.contigs.RAST.CDS.1517 or ERR2221357.contigs.RAST.CDS.1444. MetaNetX MNXR27634.
- 4-methyl-3-hydroxy-hexanoyl-ACP => 4-methyl-trans-hex-2-enoyl-ACP + Water in the cytosol. 4-methyl-3-hydroxy-hexanoyl-ACP hydro-lyase (EC 4.2.1.59), no gene assigned. MetaNetX MNXR27635.
- 4-methyl-trans-hex-2-enoyl-ACP + proton + Nicotinamide adenine dinucleotide - reduced => 4-methyl-hexanoyl-ACP + Nicotinamide adenine dinucleotide in the cytosol. 4-methyl-trans-hex-2-enoyl-ACPNAD+ oxidoreductase (A-specific) (EC 1.3.1.9), encoded by ERR2221357.contigs.RAST.CDS.2442. MetaNetX MNXR27707.
- 4-methyl-hexanoyl-ACP + proton + Malonyl-[acyl-carrier protein] => 6-methyl-3-oxo-octanoyl-ACP + acyl carrier protein + Carbon dioxide in the cytosol. 4-methyl-hexanoyl-ACPmalonyl-[acyl-carrier-protein] C-acyltransferase (decarboxylating) (EC 2.3.1.41), encoded by ERR2221357.contigs.RAST.CDS.4072 and (ERR2221357.contigs.RAST.CDS.2188 or ERR2221357.contigs.RAST.CDS.3469). MetaNetX MNXR47555.
- 6-methyl-3-oxo-octanoyl-ACP + proton + Nicotinamide adenine dinucleotide phosphate - reduced <=> 6-methyl-3-hydroxy-octanoyl-ACP + Nicotinamide adenine dinucleotide phosphate in the cytosol. 6-methyl-3-oxo-octanoyl-ACPNADP+ oxidoreductase (EC 1.1.1.100), encoded by ERR2221357.contigs.RAST.CDS.1809 or ERR2221357.contigs.RAST.CDS.1517 or ERR2221357.contigs.RAST.CDS.1444 or ERR2221357.contigs.RAST.CDS.3174. MetaNetX MNXR27638.
- 6-methyl-3-hydroxy-octanoyl-ACP => 6-methyl-trans-oct-2-enoyl-ACP + Water in the cytosol. 6-methyl-3-hydroxy-octanoyl-ACP hydro-lyase (EC 4.2.1.59), no gene assigned. MetaNetX MNXR27639.
- 6-methyl-trans-oct-2-enoyl-ACP + proton + Nicotinamide adenine dinucleotide - reduced => 6-methyl-octanoyl-ACP + Nicotinamide adenine dinucleotide in the cytosol. 6-methyl-trans-oct-2-enoyl-ACPNAD+ oxidoreductase (A-specific) (EC 1.3.1.9), encoded by ERR2221357.contigs.RAST.CDS.2442. MetaNetX MNXR27708.
- 6-methyl-octanoyl-ACP + proton + Malonyl-[acyl-carrier protein] => 8-methyl-3-oxo-decanoyl-ACP + acyl carrier protein + Carbon dioxide in the cytosol. 6-methyl-octanoyl-ACPmalonyl-[acyl-carrier-protein] C-acyltransferase (decarboxylating) (EC 2.3.1.41), encoded by (ERR2221357.contigs.RAST.CDS.3469 or ERR2221357.contigs.RAST.CDS.2188) and ERR2221357.contigs.RAST.CDS.4072. MetaNetX MNXR47556.
- 8-methyl-3-oxo-decanoyl-ACP + proton + Nicotinamide adenine dinucleotide phosphate - reduced <=> 8-methyl-3-hydroxy-decanoyl-ACP + Nicotinamide adenine dinucleotide phosphate in the cytosol. 8-methyl-3-oxo-decanoyl-ACPNADP+ oxidoreductase (EC 1.1.1.100), encoded by ERR2221357.contigs.RAST.CDS.1809 or ERR2221357.contigs.RAST.CDS.1517 or ERR2221357.contigs.RAST.CDS.1444 or ERR2221357.contigs.RAST.CDS.3174. MetaNetX MNXR27642.
- 8-methyl-3-hydroxy-decanoyl-ACP => 8-methyl-trans-dec-2-enoyl-ACP + Water in the cytosol. 8-methyl-3-hydroxy-decanoyl-ACP hydro-lyase (EC 4.2.1.59), no gene assigned. MetaNetX MNXR27643.
- 8-methyl-trans-dec-2-enoyl-ACP + proton + Nicotinamide adenine dinucleotide - reduced => 8-methyl-decanoyl-ACP + Nicotinamide adenine dinucleotide in the cytosol. 8-methyl-trans-dec-2-enoyl-ACPNAD+ oxidoreductase (A-specific) (EC 1.3.1.9), encoded by ERR2221357.contigs.RAST.CDS.2442. MetaNetX MNXR27709.
- 8-methyl-decanoyl-ACP + proton + Malonyl-[acyl-carrier protein] => 10-methyl-3-oxo-dodecanoyl-ACP + acyl carrier protein + Carbon dioxide in the cytosol. 8-methyl-decanoyl-ACPmalonyl-[acyl-carrier-protein] C-acyltransferase (decarboxylating) (EC 2.3.1.41), encoded by ERR2221357.contigs.RAST.CDS.4072 and (ERR2221357.contigs.RAST.CDS.2188 or ERR2221357.contigs.RAST.CDS.3469). MetaNetX MNXR47557.
- 10-methyl-3-oxo-dodecanoyl-ACP + proton + Nicotinamide adenine dinucleotide phosphate - reduced <=> 10-methyl-3-hydroxy-dodecanoyl-ACP + Nicotinamide adenine dinucleotide phosphate in the cytosol. 10-methyl-3-oxo-dodecanoyl-ACPNADP+ oxidoreductase (EC 1.1.1.100), encoded by ERR2221357.contigs.RAST.CDS.3174 or ERR2221357.contigs.RAST.CDS.1517 or ERR2221357.contigs.RAST.CDS.1444 or ERR2221357.contigs.RAST.CDS.1809. MetaNetX MNXR27646.
- 10-methyl-3-hydroxy-dodecanoyl-ACP => 10-methyl-trans-dodec-2-enoyl-ACP + Water in the cytosol. 10-methyl-3-hydroxy-dodecanoyl-ACP hydro-lyase (EC 4.2.1.59), no gene assigned. MetaNetX MNXR27647.
- 10-methyl-trans-dodec-2-enoyl-ACP + proton + Nicotinamide adenine dinucleotide - reduced => 10-methyl-dodecanoyl-ACP + Nicotinamide adenine dinucleotide in the cytosol. 10-methyl-trans-dodec-2-enoyl-ACPNAD+ oxidoreductase (A-specific) (EC 1.3.1.9), encoded by ERR2221357.contigs.RAST.CDS.2442. MetaNetX MNXR27710.
- 4-methyl-pentanoyl-ACP + proton + Malonyl-[acyl-carrier protein] => 6-methyl-3-oxo-heptanoyl-ACP + acyl carrier protein + Carbon dioxide in the cytosol. 4-methyl-pentanoyl-ACPmalonyl-[acyl-carrier-protein] C-acyltransferase (decarboxylating) (EC 2.3.1.41), encoded by (ERR2221357.contigs.RAST.CDS.2188 or ERR2221357.contigs.RAST.CDS.3469) and ERR2221357.contigs.RAST.CDS.4072. MetaNetX MNXR47569.
- 6-methyl-3-oxo-heptanoyl-ACP + proton + Nicotinamide adenine dinucleotide phosphate - reduced <=> 6-methyl-3-hydroxy-heptanoyl-ACP + Nicotinamide adenine dinucleotide phosphate in the cytosol. 6-methyl-3-oxo-heptanoyl-ACPNADP+ oxidoreductase (EC 1.1.1.100), encoded by ERR2221357.contigs.RAST.CDS.1517 or ERR2221357.contigs.RAST.CDS.1444 or ERR2221357.contigs.RAST.CDS.3174 or ERR2221357.contigs.RAST.CDS.1809. MetaNetX MNXR27688.
- Butyryl-ACP (n-C4:0ACP) + proton + Malonyl-[acyl-carrier protein] => 3-Oxohexanoyl-[acyl-carrier protein] + acyl carrier protein + Carbon dioxide in the cytosol. 3-oxoacyl-[acyl-carrier-protein] synthase (n-C6:0) (EC 2.3.1.41), encoded by ERR2221357.contigs.RAST.CDS.4072 and (ERR2221357.contigs.RAST.CDS.3469 or ERR2221357.contigs.RAST.CDS.2188). MetaNetX MNXR81385.
- 3-Oxohexanoyl-[acyl-carrier protein] + proton + Nicotinamide adenine dinucleotide phosphate - reduced <=> (R)-3-Hydroxyhexanoyl-[acyl-carrier protein] + Nicotinamide adenine dinucleotide phosphate in the cytosol. 3-oxoacyl-[acyl-carrier-protein] reductase (n-C6:0) (EC 1.1.1.100), encoded by ERR2221357.contigs.RAST.CDS.3174 or ERR2221357.contigs.RAST.CDS.1444 or ERR2221357.contigs.RAST.CDS.1517 or ERR2221357.contigs.RAST.CDS.1809. MetaNetX MNXR68190.
- (R)-3-Hydroxyhexanoyl-[acyl-carrier protein] => Water + trans-Hex-2-enoyl-[acyl-carrier protein] in the cytosol. 3-hydroxyacyl-[acyl-carrier-protein] dehydratase (n-C6:0) (EC 4.2.1.59), no gene assigned. MetaNetX MNXR68177.
- proton + Nicotinamide adenine dinucleotide - reduced + trans-Hex-2-enoyl-[acyl-carrier protein] => Hexanoyl-ACP (n-C6:0ACP) + Nicotinamide adenine dinucleotide in the cytosol. enoyl-[acyl-carrier-protein] reductase (NADH) (n-C6:0) (EC 1.3.1.9), encoded by ERR2221357.contigs.RAST.CDS.2442. MetaNetX MNXR68780.
- proton + Hexanoyl-ACP (n-C6:0ACP) + Malonyl-[acyl-carrier protein] => 3-Oxooctanoyl-[acyl-carrier protein] + acyl carrier protein + Carbon dioxide in the cytosol. 3-oxoacyl-[acyl-carrier-protein] synthase (n-C8:0) (EC 2.3.1.41), encoded by (ERR2221357.contigs.RAST.CDS.3469 or ERR2221357.contigs.RAST.CDS.2188) and ERR2221357.contigs.RAST.CDS.4072. MetaNetX MNXR81386.
- 3-Oxooctanoyl-[acyl-carrier protein] + proton + Nicotinamide adenine dinucleotide phosphate - reduced <=> (R)-3-Hydroxyoctanoyl-[acyl-carrier protein] + Nicotinamide adenine dinucleotide phosphate in the cytosol. 3-oxoacyl-[acyl-carrier-protein] reductase (n-C8:0) (EC 1.1.1.100), encoded by ERR2221357.contigs.RAST.CDS.1809 or ERR2221357.contigs.RAST.CDS.1444 or ERR2221357.contigs.RAST.CDS.1517 or ERR2221357.contigs.RAST.CDS.3174. MetaNetX MNXR68191.
- (R)-3-Hydroxyoctanoyl-[acyl-carrier protein] => Water + trans-Oct-2-enoyl-[acyl-carrier protein] in the cytosol. 3-hydroxyacyl-[acyl-carrier-protein] dehydratase (n-C8:0) (EC 4.2.1.59), no gene assigned. MetaNetX MNXR68178.
- proton + Nicotinamide adenine dinucleotide - reduced + trans-Oct-2-enoyl-[acyl-carrier protein] => Nicotinamide adenine dinucleotide + Octanoyl-ACP (n-C8:0ACP) in the cytosol. enoyl-[acyl-carrier-protein] reductase (NADH) (n-C8:0) (EC 1.3.1.9), encoded by ERR2221357.contigs.RAST.CDS.2442. MetaNetX MNXR68782.
- 6-methyl-heptanoyl-ACP + proton + Malonyl-[acyl-carrier protein] => 8-methyl-3-oxo-nonanoyl-ACP + acyl carrier protein + Carbon dioxide in the cytosol. 6-methyl-heptanoyl-ACPmalonyl-[acyl-carrier-protein] C-acyltransferase (decarboxylating) (EC 2.3.1.41), encoded by ERR2221357.contigs.RAST.CDS.4072 and (ERR2221357.contigs.RAST.CDS.3469 or ERR2221357.contigs.RAST.CDS.2188). MetaNetX MNXR47570.
- 8-methyl-3-oxo-nonanoyl-ACP + proton + Nicotinamide adenine dinucleotide phosphate - reduced <=> 8-methyl-3-hydroxy-nonanoyl-ACP + Nicotinamide adenine dinucleotide phosphate in the cytosol. 8-methyl-3-oxo-nonanoyl-ACPNADP+ oxidoreductase (EC 1.1.1.100), encoded by ERR2221357.contigs.RAST.CDS.1517 or ERR2221357.contigs.RAST.CDS.1444 or ERR2221357.contigs.RAST.CDS.3174 or ERR2221357.contigs.RAST.CDS.1809. MetaNetX MNXR27692.
- 8-methyl-nonanoyl-ACP + proton + Malonyl-[acyl-carrier protein] => 10-methyl-3-oxo-undecanoyl-ACP + acyl carrier protein + Carbon dioxide in the cytosol. 8-methyl-nonanoyl-ACPmalonyl-[acyl-carrier-protein] C-acyltransferase (decarboxylating) (EC 2.3.1.41), encoded by ERR2221357.contigs.RAST.CDS.4072 and (ERR2221357.contigs.RAST.CDS.3469 or ERR2221357.contigs.RAST.CDS.2188). MetaNetX MNXR47571.
- 10-methyl-3-oxo-undecanoyl-ACP + proton + Nicotinamide adenine dinucleotide phosphate - reduced <=> 10-methyl-3-hydroxy-undecanoyl-ACP + Nicotinamide adenine dinucleotide phosphate in the cytosol. 10-methyl-3-oxo-undecanoyl-ACPNADP+ oxidoreductase (EC 1.1.1.100), encoded by ERR2221357.contigs.RAST.CDS.1809 or ERR2221357.contigs.RAST.CDS.1444 or ERR2221357.contigs.RAST.CDS.1517 or ERR2221357.contigs.RAST.CDS.3174. MetaNetX MNXR27696.
- Acetyl-ACP + proton + Malonyl-[acyl-carrier protein] => acyl carrier protein + Acetoacetyl-ACP + Carbon dioxide in the cytosol. beta-ketoacyl-ACP synthase (EC 2.3.1.41), encoded by ERR2221357.contigs.RAST.CDS.4072 and (ERR2221357.contigs.RAST.CDS.2188 or ERR2221357.contigs.RAST.CDS.3469). MetaNetX MNXR83172.
- Acetoacetyl-ACP + proton + Nicotinamide adenine dinucleotide phosphate - reduced <=> (3R)-3-Hydroxyacyl-[acyl-carrier protein] + Nicotinamide adenine dinucleotide phosphate in the cytosol. 3-oxoacyl-[acyl-carrier-protein] reductase (n-C4:0) (EC 1.1.1.100), encoded by ERR2221357.contigs.RAST.CDS.1517 or ERR2221357.contigs.RAST.CDS.1444 or ERR2221357.contigs.RAST.CDS.3174 or ERR2221357.contigs.RAST.CDS.1809. MetaNetX MNXR74285.
- (3R)-3-Hydroxyacyl-[acyl-carrier protein] => But-2-enoyl-[acyl-carrier protein] + Water in the cytosol. 3-hydroxyacyl-[acyl-carrier-protein] dehydratase (n-C4:0) (EC 4.2.1.59), no gene assigned. MetaNetX MNXR71008.
- But-2-enoyl-[acyl-carrier protein] + proton + Nicotinamide adenine dinucleotide - reduced => Butyryl-ACP (n-C4:0ACP) + Nicotinamide adenine dinucleotide in the cytosol. enoyl-[acyl-carrier-protein] reductase (NADH) (n-C4:0) (EC 1.3.1.9), encoded by ERR2221357.contigs.RAST.CDS.2442.
- 12-methyl-trans-tridec-2-enoyl-ACP + proton + Nicotinamide adenine dinucleotide - reduced => 12-methyl-tridecanoyl-ACP + Nicotinamide adenine dinucleotide in the cytosol. 12-methyl-trans-tridec-2-enoyl-ACPNAD+ oxidoreductase (A-specific) (EC 1.3.1.9), encoded by ERR2221357.contigs.RAST.CDS.2442. MetaNetX MNXR27723.
- 14-methyl-trans-pentadec-2-enoyl-ACP + proton + Nicotinamide adenine dinucleotide - reduced => 14-methyl-pentadecanoyl-ACP + Nicotinamide adenine dinucleotide in the cytosol. 14-methyl-trans-pentadec-2-enoyl-ACPNAD+ oxidoreductase (A-specific) (EC 1.3.1.9), encoded by ERR2221357.contigs.RAST.CDS.2442. MetaNetX MNXR27724.
- 4-methyl-trans-pent-2-enoyl-ACP + proton + Nicotinamide adenine dinucleotide - reduced => 4-methyl-pentanoyl-ACP + Nicotinamide adenine dinucleotide in the cytosol. 4-methyl-trans-pent-2-enoyl-ACPNAD+ oxidoreductase (A-specific) (EC 1.3.1.9), encoded by ERR2221357.contigs.RAST.CDS.2442. MetaNetX MNXR27719.
- 6-methyl-trans-hept-2-enoyl-ACP + proton + Nicotinamide adenine dinucleotide - reduced => 6-methyl-heptanoyl-ACP + Nicotinamide adenine dinucleotide in the cytosol. 6-methyl-trans-hept-2-enoyl-ACPNAD+ oxidoreductase (A-specific) (EC 1.3.1.9), encoded by ERR2221357.contigs.RAST.CDS.2442. MetaNetX MNXR27720.
- 8-methyl-trans-non-2-enoyl-ACP + proton + Nicotinamide adenine dinucleotide - reduced => 8-methyl-nonanoyl-ACP + Nicotinamide adenine dinucleotide in the cytosol. 8-methyl-trans-non-2-enoyl-ACPNAD+ oxidoreductase (A-specific) (EC 1.3.1.9), encoded by ERR2221357.contigs.RAST.CDS.2442. MetaNetX MNXR27721.
- ATP + Coenzyme A + tetradecanoate (n-C14:0) => AMP + Diphosphate + Tetradecanoyl-CoA (n-C14:0CoA) in the cytosol. Fatty-Acid- Coenzyme A Ligase (Tetradecanoate) (EC 6.2.1.3), encoded by ERR2221357.contigs.RAST.CDS.3131 or ERR2221357.contigs.RAST.CDS.954 or ERR2221357.contigs.RAST.CDS.2079 or ERR2221357.contigs.RAST.CDS.3650 or ERR2221357.contigs.RAST.CDS.2595.
- ATP + Coenzyme A + Hexadecanoate (n-C16:0) => AMP + Palmitoyl-CoA (n-C16:0CoA) + Diphosphate in the cytosol. C160 Fatty Acid Activation (EC 6.2.1.3), encoded by ERR2221357.contigs.RAST.CDS.3131 or ERR2221357.contigs.RAST.CDS.954 or ERR2221357.contigs.RAST.CDS.2079 or ERR2221357.contigs.RAST.CDS.2595 or ERR2221357.contigs.RAST.CDS.3650.
- ATP + Coenzyme A + Hexadecenoate (n-C16:1) <=> AMP + Hexadecenoyl-CoA (n-C16:1CoA) + Diphosphate in the cytosol. Fatty-Acid- Coenzyme A Ligase (Hexadecenoate), encoded by ERR2221357.contigs.RAST.CDS.2595 or ERR2221357.contigs.RAST.CDS.3650 or ERR2221357.contigs.RAST.CDS.3131 or ERR2221357.contigs.RAST.CDS.954 or ERR2221357.contigs.RAST.CDS.2079. MetaNetX MNXR99156.
- ATP + Coenzyme A + octadecanoate (n-C18:0) => AMP + Diphosphate + Stearoyl-CoA (n-C18:0CoA) in the cytosol. C180 Fatty Acid Activation (EC 6.2.1.3), encoded by ERR2221357.contigs.RAST.CDS.3650 or ERR2221357.contigs.RAST.CDS.2595 or ERR2221357.contigs.RAST.CDS.3131 or ERR2221357.contigs.RAST.CDS.2079 or ERR2221357.contigs.RAST.CDS.954.
- ATP + Coenzyme A + octadecenoate (n-C18:1) => AMP + Octadecenoyl-CoA (n-C18:1CoA) + Diphosphate in the cytosol. C181 Fatty Acid Activation (EC 6.2.1.3), encoded by ERR2221357.contigs.RAST.CDS.2079 or ERR2221357.contigs.RAST.CDS.954 or ERR2221357.contigs.RAST.CDS.3131 or ERR2221357.contigs.RAST.CDS.3650 or ERR2221357.contigs.RAST.CDS.2595.
- ATP + Coenzyme A + Fatty acid (Anteiso-C15:0) <=> fa4coa,Anteiso-C15:0 CoA Anteisopentadecanoyl-CoA + AMP + Diphosphate in the cytosol. fatty-acid--CoA ligase (ANTEISO15) (EC 6.2.1.3), encoded by ERR2221357.contigs.RAST.CDS.3131 or ERR2221357.contigs.RAST.CDS.954 or ERR2221357.contigs.RAST.CDS.2079 or ERR2221357.contigs.RAST.CDS.3650 or ERR2221357.contigs.RAST.CDS.2595. MetaNetX MNXR27602.
- ATP + Coenzyme A + Fatty acid (Anteiso-C17:0) <=> fa12coa,Anteiso-C17:0 CoA Anteisoheptadecanoyl-CoA + AMP + Diphosphate in the cytosol. fatty-acid--CoA ligase (ANTEISO17) (EC 6.2.1.3), encoded by ERR2221357.contigs.RAST.CDS.3131 or ERR2221357.contigs.RAST.CDS.2079 or ERR2221357.contigs.RAST.CDS.954 or ERR2221357.contigs.RAST.CDS.3650 or ERR2221357.contigs.RAST.CDS.2595. MetaNetX MNXR27605.
- ATP + Coenzyme A + Fatty acid (Iso-C14:0) <=> AMP + fa1coa,Iso-C14:0 CoA Isotetradecanoyl-CoA + Diphosphate in the cytosol. fatty-acid--CoA ligase (ISO14) (EC 6.2.1.3), encoded by ERR2221357.contigs.RAST.CDS.2079 or ERR2221357.contigs.RAST.CDS.954 or ERR2221357.contigs.RAST.CDS.3131 or ERR2221357.contigs.RAST.CDS.3650 or ERR2221357.contigs.RAST.CDS.2595. MetaNetX MNXR27601.
- ATP + Coenzyme A + Fatty acid (Iso-C15:0) <=> AMP + fa3coa,Iso-C15:0 CoA Isopentadecanoyl-CoA + Diphosphate in the cytosol. fatty-acid--CoA ligase (ISO15) (EC 6.2.1.3), encoded by ERR2221357.contigs.RAST.CDS.3650 or ERR2221357.contigs.RAST.CDS.2595 or ERR2221357.contigs.RAST.CDS.3131 or ERR2221357.contigs.RAST.CDS.954 or ERR2221357.contigs.RAST.CDS.2079. MetaNetX MNXR27603.
- ATP + Coenzyme A + Fatty acid (iso-C16:0) <=> AMP + fa6coa,Iso-C16:0 CoA Isohexadecanoyl-CoA + Diphosphate in the cytosol. fatty-acid--CoA ligase (ISO16) (EC 6.2.1.3), encoded by ERR2221357.contigs.RAST.CDS.3650 or ERR2221357.contigs.RAST.CDS.2595 or ERR2221357.contigs.RAST.CDS.2079 or ERR2221357.contigs.RAST.CDS.954 or ERR2221357.contigs.RAST.CDS.3131. MetaNetX MNXR27604.
- ATP + Coenzyme A + Fatty acid (Iso-C17:0) <=> AMP + fa11coa, Iso-C17:0 CoA Isoheptadecanoyl-CoA + Diphosphate in the cytosol. fatty-acid--CoA ligase (ISO17) (EC 6.2.1.3), encoded by ERR2221357.contigs.RAST.CDS.2595 or ERR2221357.contigs.RAST.CDS.3650 or ERR2221357.contigs.RAST.CDS.954 or ERR2221357.contigs.RAST.CDS.2079 or ERR2221357.contigs.RAST.CDS.3131. MetaNetX MNXR27606.